Organism: Methylorubrum populi BJ001. Proteins placed by automatic annotation (unreviewed entries).

Member: triose-phosphate isomerase (EC 5.3.1.1). Genes: tpiA (Mpop_5206, B1Z9R4)
  D-glyceraldehyde 3-phosphate = dihydroxyacetone phosphate [RHEA:18585]

Pathway: gluconeogenesis (carbohydrate biosynthesis) in Methylorubrum populi BJ001.
